One subsystem of EMBL GEMs Verrucosispora sediminis CGMCC 4 3550, a genome-scale metabolic model of Verrucosispora sediminis CGMCC 4 3550: 4 reactions and 6 genes.
The model file names no subsystems; reactions are grouped by the subsystem or pathway that their identifiers have in BiGG, VMH, KEGG or MetaCyc, so a group may be only a fragment of its pathway.

reaction | equation | compartment | EC | gene rule | PMID
2-oxoglutarate synthase (rev) | 2-Oxoglutarate + CoA + H+ + Oxidized ferredoxin => CO2 + Succinyl-CoA + Reduced ferredoxin | cytosol | 1.2.7.3 | - | -
Pyruvate carboxylase | ATP + Bicarbonate + Pyruvate => ADP + H+ + Oxaloacetate + Phosphate | cytosol | 6.4.1.1 | WP_093405215.1 or WP_093410344.1 or (WP_093402659.1 and WP_093405215.1) | -
Pyruvate dehydrogenase (dihydrolipoamide dehydrogenase) reversible | NAD+ + Dihydrolipoamide => H+ + NADH + Lipoamide | cytosol | 1.8.1.4 | WP_093401240.1 or (WP_093402542.1 and WP_093406644.1) | -
Oxoglutarate dehydrogenase (lipoamide) | 2-Oxoglutarate + H+ + Lipoamide <=> CO2 + S Succinyldihydrolipoamide | cytosol | 1.2.4.2 | - | -

Genes: WP_093405215.1, WP_093410344.1, WP_093402659.1, WP_093401240.1, WP_093402542.1, WP_093406644.1

Subsystem: TCA cycle